EMBL GEMs Desulfotomaculum acetoxidans DSM 771: Transport, Outer Membrane Porin
Organism: Desulfotomaculum acetoxidans DSM 771
24 reactions.
The model file names no subsystems; reactions are grouped by the subsystem or pathway that their identifiers have in BiGG, VMH, KEGG or MetaCyc, so a group may be only a fragment of its pathway.

- L-alanine-D-glutamate-meso-2,6-diaminoheptanedioate [extracellular space] <-> L-alanine-D-glutamate-meso-2,6-diaminoheptanedioate [periplasm]. LalaDgluMdap (tripeptide) transport via diffusion (extracellular to periplasm), no gene assigned.
- L-alanine-D-glutamate-meso-2,6-diaminoheptanedioate-D-alanine [extracellular space] <-> L-alanine-D-glutamate-meso-2,6-diaminoheptanedioate-D-alanine [periplasm]. LalaDgluMdapDala (pentapeptide) transport via diffusion (extracellular to periplasm), no gene assigned.
- Adenine [extracellular space] <-> Adenine [periplasm]. Adenine transport via diffusion (extracellular to periplasm), no gene assigned.
- N-Acetyl-D-glucosamine(anhydrous)N-Acetylmuramic acid [extracellular space] <-> N-Acetyl-D-glucosamine(anhydrous)N-Acetylmuramic acid [periplasm]. GlcNAc-anhMurNAc transport via diffusion (extracellular to periplasm), no gene assigned.
- L-Aspartate [extracellular space] <-> L-Aspartate [periplasm]. L-aspartate transport via diffusion (extracellular to periplasm), no gene assigned.
- Cadmium [extracellular space] <-> Cadmium [periplasm]. Cadmium (Cd+2) transport via diffusion (extracellular to periplasm), no gene assigned.
- Cys-Gly [extracellular space] <-> Cys-Gly [periplasm]. L-Cysteinylglycine transport via diffusion (extracellular to periplasm), no gene assigned.
- Cu2+ [extracellular space] <-> Cu2+ [periplasm]. Copper (Cu+2) transport via diffusion (extracellular to periplasm), no gene assigned.
- L-Cysteine [extracellular space] <-> L-Cysteine [periplasm]. L-cysteine transport via diffusion (extracellular to periplasm), no gene assigned.
- D-Alanine [extracellular space] <-> D-Alanine [periplasm]. D-Alanine transport via diffusion (extracellular to periplasm), no gene assigned.
- 1,5-Diaminopentane [extracellular space] <-> 1,5-Diaminopentane [periplasm]. 1,5-Diaminopentane transport via diffusion (extracellular to periplasm), no gene assigned.
- Decanoate (n-C10:0) [extracellular space] <-> Decanoate (n-C10:0) [periplasm]. Decanoate transport via diffusion (extracellular to periplasm), no gene assigned.
- Sn-Glycero-3-phosphoethanolamine [extracellular space] <-> Sn-Glycero-3-phosphoethanolamine [periplasm]. Glycero-3-phosphoethanolamine transport via diffusion (extracellular to periplasm), no gene assigned.
- H2O [extracellular space] <-> H2O [periplasm]. H2O transport via diffusion (extracellular to periplasm), spontaneous (no gene).
- L-Leucine [extracellular space] <-> L-Leucine [periplasm]. L-leucine transport via diffusion (extracellular to periplasm), no gene assigned.
- Melibiose [extracellular space] <-> Melibiose [periplasm]. Melibiose transport via diffusion (extracellular to periplasm), no gene assigned.
- Methanol [extracellular space] <-> Methanol [periplasm]. Methanol transport via diffusion (extracellular to periplasm), no gene assigned.
- Magnesium [extracellular space] <-> Magnesium [periplasm]. Magnesium (Mg+2) transport via diffusion (extracellular to periplasm), no gene assigned.
- Nitrous oxide [extracellular space] <-> Nitrous oxide [periplasm]. Nitrious oxide transport via diffusion (extracellular to periplasm), no gene assigned.
- Ammonium [extracellular space] <-> Ammonium [periplasm]. Ammonia transport via diffusion (extracellular to periplasm), spontaneous (no gene).
- Nitrite [extracellular space] <-> Nitrite [periplasm]. Nitrite transport via diffusion (extracellular to periplasm), no gene assigned.
- Octanoate (n-C8:0) [extracellular space] <-> Octanoate (n-C8:0) [periplasm]. Octanoate transport via diffusion (extracellular to periplasm), no gene assigned.
- L-Valine [extracellular space] <-> L-Valine [periplasm]. L-valine transport via diffusion (extracellular to periplasm), no gene assigned.
- Zinc [extracellular space] <-> Zinc [periplasm]. Zinc (Zn+2) transport via diffusion (extracellular to periplasm), no gene assigned.